Kisspeptin/kisspeptin receptor system in the ovary
Organism: Danio rerio. WikiPathways WP4871.
This pathway was inferred from Homo sapiens pathway WP4871.gpml (WP4871_r140110) with a 97.0% conversion rate.
Classified as: female reproductive system disease; protein kinase C (PKC) signaling pathway; ovarian disease; G protein mediated signaling pathway; nuclear factor kappa B signaling pathway; sex steroids signaling pathway; peptide and protein hormone signaling pathway

The signalling pathway of the kisspeptin/kisspeptin receptor interaction in the ovary, including its effects on follicular development, oocyte maturation, ovulation, and steroidogenesis.

Interactions (the order is not curated; it follows the arrows of the diagram):
1. kiss1 stimulates kiss1rb
2. kiss1rb stimulates Gq/11 protein signaling (inhibited by (arrb1, arrb2b))
3. Gq/11 protein signaling stimulates PLCB4 (plcb4a)
4. Gq/11 protein signaling stimulates (tdh2, star, cyp11a1 (cyp11a1.1)) (dashed line)
5. Gq/11 protein signaling stimulates (gdf9, bmp15) (dashed line)
6. Gq/11 protein signaling stimulates NKB (dashed line)
7. Gq/11 protein signaling inhibits fshr (dashed line)
8. Gq/11 protein signaling stimulates amh (dashed line)
9. (tdh2, star, cyp11a1 (cyp11a1.1)) stimulates Progesterone
10. (gdf9, bmp15) stimulates (mapk3, mapk1)
11. (mapk3, mapk1) stimulates nfkb1 [nucleus]
12. (mapk3, mapk1) is converted to Follicular development (dashed line)
13. (mapk3, mapk1) is converted to Ovulation (dashed line)
14. (mapk3, mapk1) is converted to Steroidogenesis (dashed line)
15. (mapk3, mapk1) is converted to Oocyte maturation (dashed line)
16. nfkb1 [nucleus] -> mmp9 [nucleus] (transcription/translation)
17. mmp9 [nucleus] is converted to Ovulation (dashed line)
18. NKB stimulates (mapk3, mapk1)
19. NKB is converted to Steroidogenesis (dashed line)
20. fshr is converted to Follicular development (dashed line)
21. amh inhibits Follicular development (dashed line)
22. DAG stimulates (prkcdb, prkceb, prkcq, prkcbb, prkcaa, prkcha, prkcg)
23. (prkcdb, prkceb, prkcq, prkcbb, prkcaa, prkcha, prkcg) stimulates (hrasb, nras, kras)
24. (hrasb, nras, kras) stimulates raf1a
25. raf1a stimulates (map2k1, map2k2a)
26. (map2k1, map2k2a) stimulates (mapk3, mapk1)
27. PIP2 is converted to (DAG, IP3) (catalysed by (PLCB2, PLCB1, PLCB4 (plcb4a), plcb3))
28. PIP2 is converted to PIP3 (catalysed by (pik3cd, pik3cb, pik3ca, pik3cg))
29. PIP3 is converted to (LO018430.2, akt2l) (catalysed by pdk1)
30. (LO018430.2, akt2l) stimulates nfkb1 [nucleus]
31. (LO018430.2, akt2l) is converted to Follicular development (dashed line)
32. (LO018430.2, akt2l) is converted to Oocyte maturation (dashed line)
33. IP3 stimulates Ca²⁺ [endoplasmic reticulum]
34. Ca²⁺ [endoplasmic reticulum] stimulates (prkcdb, prkceb, prkcq, prkcbb, prkcaa, prkcha, prkcg)
35. Ca²⁺ [endoplasmic reticulum] is converted to Oocyte maturation (dashed line)
36. arrb1 inhibits (mapk3, mapk1)
37. arrb2b stimulates (mapk3, mapk1)

Also drawn, without a connecting line: Met; Gene

Genes and proteins (39): prkcdb, PLCB2, prkceb, mmp9, tdh2, pik3cd, gdf9, star, hrasb, bmp15, pik3cb, prkcq, prkcbb, LO018430.2, plcb1, nfkb1, map2k1, raf1a, cyp11a1.1, amh, plcb4a, prkcaa, map2k2a, prkcha, kiss1, fshr, nras, arrb1, pdk1, kras, prkcg, mapk3, akt2l, plcb3, arrb2b, kiss1rb, mapk1, pik3ca, pik3cg

Metabolites: NKB (Wikidata Q412604), Met, DAG (CHEBI:18035), PIP2 (CHEBI:18348), PIP3 (CHEBI:16618), Progesterone (CHEBI:17026), Ca²⁺ (CHEBI:29108), IP3 (CHEBI:16595)

Linked pathways: MAPK signaling pathway; PI3K/Akt signaling pathway
Diagram labels: Legend; Metabolite; Gene product; Pathway; Extracellular space; Intracellular space; Protein kinase C; Ras; Raf; Mek; Erk
References:
- Hu KL et al. (2017) Kisspeptin/Kisspeptin Receptor System in the Ovary. Front Endocrinol (Lausanne). PMID 29354093